A KEGG organism pathway
Organism: Firmicutes bacterium ASF500 (Prokaryotes > Bacteria > other Bacillota > unclassified Bacillota)
The steps and any description are KEGG's general ones. This genome's genes are matched to them by orthology.
Only part of this genome's gene assignments is listed here.

[Reactions]
  Ubiquinone + NADH + H+ => Ubiquinol + NAD+. Ubiquinone + NADH + H+ + 4 H+ <=> Ubiquinol + NAD+ + 4 H+ (R11945, EC 7.1.1.2). Catalysed by NADH-quinone oxidoreductase subunit G: hndD (N510_003024).

[Other genes on the map]
  atpB (N510_000835): F-type H+-transporting ATPase subunit a [K02108]
  atpF (N510_000837): F-type H+-transporting ATPase subunit b [K02109]
  atpH (N510_000836): F-type H+-transporting ATPase subunit c [K02110]
  atpA (N510_000838): F-type H+/Na+-transporting ATPase subunit alpha [K02111; EC 7.1.2.2, 7.2.2.1]
  atpD (N510_000840): F-type H+/Na+-transporting ATPase subunit beta [K02112; EC 7.1.2.2, 7.2.2.1]
  atpC (N510_000841): F-type H+-transporting ATPase subunit epsilon [K02114]
  atpG (N510_000839): F-type H+-transporting ATPase subunit gamma [K02115]
  ntpA (N510_002785): V/A-type H+/Na+-transporting ATPase subunit A [K02117; EC 7.1.2.2, 7.2.2.1]
  ntpB (N510_002784): V/A-type H+/Na+-transporting ATPase subunit B [K02118]
  ntpD (N510_002783): V/A-type H+/Na+-transporting ATPase subunit D [K02120]
  atpE (N510_002788): V/A-type H+/Na+-transporting ATPase subunit E [K02121]
  ntpG (N510_002786): V/A-type H+/Na+-transporting ATPase subunit F [K02122]
  N510_002790: hypothetical protein [K02123]
  ntpK (N510_002789): V/A-type H+/Na+-transporting ATPase subunit K [K02124]

The pathway described above: Oxidative phosphorylation - Firmicutes bacterium ASF500
KEGG pathway fbs00190
Class: Metabolism > Energy metabolism

[Modules complete in this genome]
  V/A-type ATPase, prokaryotes (M00159)
